Glycogen biosynthesis in Agrilus planipennis

Class: Glycan biosynthesis. Proteins placed by automatic annotation (unreviewed entries).

Member: glycogen(starch) synthase (EC 2.4.1.11). Genes: LOC108732328 (A0A1W4WEZ1)
  [(1->4)-alpha-D-glucosyl](n) + UDP-alpha-D-glucose = [(1->4)-alpha-D-glucosyl](n+1) + UDP + H(+) [RHEA:18549]
Member: UTP--glucose-1-phosphate uridylyltransferase (EC 2.7.7.9). Genes: LOC108733064 (A0A1W4W669)
  alpha-D-glucose 1-phosphate + UTP + H(+) = UDP-alpha-D-glucose + diphosphate [RHEA:19889]
